Pathway: Fatty acid degradation - Dolosigranulum savutiense
KEGG pathway dst00071
Organism: Dolosigranulum savutiense (Prokaryotes > Bacteria > Bacilli > Dolosigranulum)
The steps and any description are KEGG's general ones. This genome's genes are matched to them by orthology.
Only part of this genome's gene assignments is listed here.
Class: Metabolism > Lipid metabolism

Reactions:
* Primary alcohol <=> Aldehyde. Primary alcohol + NAD+ <=> Aldehyde + NADH + H+ (R00623, EC 1.1.1.1). Catalysed by acetaldehyde dehydrogenase / alcohol dehydrogenase: adhE (VUQ06_05540); alcohol dehydrogenase, propanol-preferring: adhP (VUQ06_07040).
